# Aminoacyl-tRNA biosynthesis - Danio rerio (zebrafish) (part 1 of 4)
KEGG pathway dre00970
Organism: Danio rerio (zebrafish) (Eukaryotes > Animals > Fishes > Cypriniformes)
Genes are placed on KEGG's reference pathway by orthology. The organism may not use every step.
Class: Genetic Information Processing > Translation

Reactions:
L-Tyrosine => L-Tyrosyl-tRNA(Tyr). ATP + L-Tyrosine + tRNA(Tyr) <=> AMP + Diphosphate + L-Tyrosyl-tRNA(Tyr) (R02918, EC 6.1.1.1). Catalysed by tyrosyl-tRNA synthetase: yars1 (368235), yars2 (556702).
L-Alanine => L-Alanyl-tRNA. ATP + L-Alanine + tRNA(Ala) <=> AMP + Diphosphate + L-Alanyl-tRNA (R03038, EC 6.1.1.7). Catalysed by alanyl-tRNA synthetase: aars2 (792787).
L-Arginine => L-Arginyl-tRNA(Arg). ATP + L-Arginine + tRNA(Arg) <=> AMP + Diphosphate + L-Arginyl-tRNA(Arg) (R03646, EC 6.1.1.19). Catalysed by arginyl-tRNA synthetase: rars1 (337070), rars2 (393589).
L-Asparagine => L-Asparaginyl-tRNA(Asn). ATP + L-Asparagine + tRNA(Asn) <=> AMP + Diphosphate + L-Asparaginyl-tRNA(Asn) (R03648, EC 6.1.1.22). Catalysed by asparaginyl-tRNA synthetase: nars2 (561673), nars1 (568332).
L-Asparaginyl-tRNA(Asn) => L-Aspartyl-tRNA(Asn). L-Asparaginyl-tRNA(Asn) + L-Glutamate + Orthophosphate + ADP <=> L-Aspartyl-tRNA(Asn) + L-Glutamine + ATP + H2O (R04212, EC 6.3.5.6). Catalysed by aspartyl-tRNA(Asn)/glutamyl-tRNA(Gln) amidotransferase subunit A: qrsl1 (327329); aspartyl-tRNA(Asn)/glutamyl-tRNA(Gln) amidotransferase subunit B: gatb (541317); aspartyl-tRNA(Asn)/glutamyl-tRNA(Gln) amidotransferase subunit C: gatc (558898).
L-Cysteine => L-Cysteinyl-tRNA(Cys). ATP + L-Cysteine + tRNA(Cys) <=> AMP + Diphosphate + L-Cysteinyl-tRNA(Cys) (R03650, EC 6.1.1.16). Catalysed by cysteinyl-tRNA synthetase: cars1 (368284), cars2 (555187).
L-Glutamine => Glutaminyl-tRNA. ATP + L-Glutamine + tRNA(Gln) <=> AMP + Diphosphate + Glutaminyl-tRNA (R03652, EC 6.1.1.18). Catalysed by glutaminyl-tRNA synthetase: qars1 (394188).
Glutaminyl-tRNA => L-Glutamyl-tRNA(Gln). Glutaminyl-tRNA + L-Glutamate + Orthophosphate + ADP <=> L-Glutamyl-tRNA(Gln) + L-Glutamine + ATP + H2O (R03905, EC 6.3.5.7). Catalysed by aspartyl-tRNA(Asn)/glutamyl-tRNA(Gln) amidotransferase subunit A: qrsl1; aspartyl-tRNA(Asn)/glutamyl-tRNA(Gln) amidotransferase subunit B: gatb; aspartyl-tRNA(Asn)/glutamyl-tRNA(Gln) amidotransferase subunit C: gatc.
Glycine => Glycyl-tRNA(Gly). ATP + Glycine + tRNA(Gly) <=> AMP + Diphosphate + Glycyl-tRNA(Gly) (R03654, EC 6.1.1.14). Catalysed by glycyl-tRNA synthetase: gars1 (337230).
L-Histidine => L-Histidyl-tRNA(His). ATP + L-Histidine + tRNA(His) <=> AMP + Diphosphate + L-Histidyl-tRNA(His) (R03655, EC 6.1.1.21). Catalysed by histidyl-tRNA synthetase: hars (447847).
L-Isoleucine => L-Isoleucyl-tRNA(Ile). ATP + L-Isoleucine + tRNA(Ile) <=> AMP + Diphosphate + L-Isoleucyl-tRNA(Ile) (R03656, EC 6.1.1.5). Catalysed by isoleucyl-tRNA synthetase: iars2 (100001219), iars1 (334393).
L-Leucine => L-Leucyl-tRNA. ATP + L-Leucine + tRNA(Leu) <=> AMP + Diphosphate + L-Leucyl-tRNA (R03657, EC 6.1.1.4). Catalysed by leucyl-tRNA synthetase: lars2 (100126021), lars1b (569778).
L-Lysine => L-Lysyl-tRNA. ATP + L-Lysine + tRNA(Lys) <=> AMP + Diphosphate + L-Lysyl-tRNA (R03658, EC 6.1.1.6). Catalysed by lysyl-tRNA synthetase, class II: kars1 (280647).
L-Methionine => L-Methionyl-tRNA. ATP + L-Methionine + tRNA(Met) <=> AMP + Diphosphate + L-Methionyl-tRNA (R03659, EC 6.1.1.10). Catalysed by methionyl-tRNA synthetase: mars1 (338183), mars2 (566565).
L-Methionyl-tRNA + 10-Formyltetrahydrofolate <=> Tetrahydrofolate + N-Formylmethionyl-tRNA (R03940, EC 2.1.2.9). Catalysed by methionyl-tRNA formyltransferase: mtfmt (556680).
L-Phenylalanine => L-Phenylalanyl-tRNA(Phe). ATP + L-Phenylalanine + tRNA(Phe) <=> AMP + Diphosphate + L-Phenylalanyl-tRNA(Phe) (R03660, EC 6.1.1.20). Catalysed by phenylalanyl-tRNA synthetase alpha chain: farsa (692329), fars2 (793097); phenylalanyl-tRNA synthetase beta chain: farsb (493608).
L-Proline => L-Prolyl-tRNA(Pro). ATP + L-Proline + tRNA(Pro) <=> AMP + Diphosphate + L-Prolyl-tRNA(Pro) (R03661, EC 6.1.1.15). Catalysed by prolyl-tRNA synthetase: pars2 (325494); bifunctional glutamyl/prolyl-tRNA synthetase: eprs1 (562037).
L-Serine => L-Seryl-tRNA(Ser). ATP + L-Serine + tRNA(Ser) <=> AMP + Diphosphate + L-Seryl-tRNA(Ser) (R03662, EC 6.1.1.11). Catalysed by seryl-tRNA synthetase: sars2 (394154), sars1 (445405).
L-Threonine => L-Threonyl-tRNA(Thr). ATP + L-Threonine + tRNA(Thr) <=> AMP + Diphosphate + L-Threonyl-tRNA(Thr) (R03663, EC 6.1.1.3). Catalysed by threonyl-tRNA synthetase: tars3 (100330276), tars2 (100333765), tars1 (449661).
L-Tryptophan => L-Tryptophanyl-tRNA(Trp). ATP + L-Tryptophan + tRNA(Trp) <=> AMP + Diphosphate + L-Tryptophanyl-tRNA(Trp) (R03664, EC 6.1.1.2). Catalysed by tryptophanyl-tRNA synthetase: wars1 (393745), wars2 (503745).
L-Valine => L-Valyl-tRNA(Val). ATP + L-Valine + tRNA(Val) <=> AMP + Diphosphate + L-Valyl-tRNA(Val) (R03665, EC 6.1.1.9). Catalysed by valyl-tRNA synthetase: vars2 (100170827), vars1 (114427).
L-Aspartate => L-Aspartyl-tRNA(Asp). tRNA(Asp) + L-Aspartate + ATP <=> L-Aspartyl-tRNA(Asp) + Diphosphate + AMP (R05577, EC 6.1.1.12). Catalysed by aspartyl-tRNA synthetase: dars2 (571144); aspartyl-tRNA synthetase: dars1 (324025).
L-Glutamate => L-Glutamyl-tRNA(Glu). tRNA(Glu) + L-Glutamate + ATP <=> L-Glutamyl-tRNA(Glu) + Diphosphate + AMP (R05578, EC 6.1.1.17). Catalysed by glutamyl-tRNA synthetase: ears2 (751732); bifunctional glutamyl/prolyl-tRNA synthetase: eprs1.
L-Serine => L-Seryl-tRNA(Sec). ATP + L-Serine + tRNA(Sec) <=> AMP + Diphosphate + L-Seryl-tRNA(Sec) (R08218, EC 6.1.1.11). Catalysed by seryl-tRNA synthetase: sars2, sars1.
L-Seryl-tRNA(Sec) => O-Phosphoseryl-tRNA(Sec). L-Seryl-tRNA(Sec) + ATP <=> O-Phosphoseryl-tRNA(Sec) + ADP (R08223, EC 2.7.1.164). Catalysed by O-phosphoseryl-tRNA(Sec) kinase: pstk (103911967).
O-Phosphoseryl-tRNA(Sec) => L-Selenocysteinyl-tRNA(Sec). O-Phosphoseryl-tRNA(Sec) + Selenophosphoric acid + H2O <=> L-Selenocysteinyl-tRNA(Sec) + 2 Orthophosphate (R08224, EC 2.9.1.2). Catalysed by O-phospho-L-seryl-tRNASec:L-selenocysteinyl-tRNA synthase: sepsecs (393123).

Other genes on the map:
108179365
108179366
108179367
trnai-aau (108179368): tRNA Ile [K14227]
trnai-aau (108179369): tRNA Ile [K14227]
trnaw-cca (108179370): tRNA Trp [K14235]
trnan-guu (108179371): tRNA Asn [K14220]
108179372
108179373
trnay-gua (108179374): tRNA Tyr [K14236]
108179375
108179376
trnay-gua (108179377): tRNA Tyr [K14236]
108179378
108179379
trnay-aua (108179380): tRNA Tyr [K14236]
108179381
108179382
108179383
trnay-aua (108179384): tRNA Tyr [K14236]
108179385
trnay-gua (108179387): tRNA Tyr [K14236]
108179388
108179389
trnay-gua (108179390): tRNA Tyr [K14236]
108179391
108179392
trnan-guu (108179393): tRNA Asn [K14220]
trnay-gua (108179394): tRNA Tyr [K14236]
108179395
108179396
trnay-gua (108179397): tRNA Tyr [K14236]
108179398
108179399
trnay-gua (108179400): tRNA Tyr [K14236]
108179401
108179402
trnay-gua (108179403): tRNA Tyr [K14236]
108179404
108179405
108179409
trnay-gua (108179410): tRNA Tyr [K14236]
108179411
108179412
trnay-gua (108179413): tRNA Tyr [K14236]
108179414
108179415
108179416
trnay-gua (108179417): tRNA Tyr [K14236]
108179418
108179419
trnay-gua (108179420): tRNA Tyr [K14236]
108179421
108179422
trnay-gua (108179423): tRNA Tyr [K14236]
108179424
108179425
trnan-guu (108179426): tRNA Asn [K14220]
trnay-gua (108179427): tRNA Tyr [K14236]
trnay-gua (108179428): tRNA Tyr [K14236]
108179429
trnay-gua (108179430): tRNA Tyr [K14236]
trnay-gua (108179432): tRNA Tyr [K14236]
108179433
trnay-gua (108179434): tRNA Tyr [K14236]
trnay-gua (108179436): tRNA Tyr [K14236]
108179438
trnay-gua (108179439): tRNA Tyr [K14236]
108179440
trnay-gua (108179441): tRNA Tyr [K14236]
108179442
trnay-gua (108179443): tRNA Tyr [K14236]
108179444
trnay-gua (108179445): tRNA Tyr [K14236]
108179446
trnay-gua (108179447): tRNA Tyr [K14236]
trnan-guu (108179448): tRNA Asn [K14220]
trnay-gua (108179449): tRNA Tyr [K14236]
trnay-gua (108179450): tRNA Tyr [K14236]
trnay-gua (108179451): tRNA Tyr [K14236]
trnay-gua (108179452): tRNA Tyr [K14236]
108179453
trnay-gua (108179454): tRNA Tyr [K14236]
108179455
108179456
108179457
trnan-guu (108179458): tRNA Asn [K14220]
108179460
trnan-guu (108179461): tRNA Asn [K14220]
108179462
108179463
108179464
108179465
108179466
108179467
108179468
108179469
108179470
108179471
108179472
108179473
108179474
108179475
108179477
108179478
108179479
108179480
108179482
108179483
108179484
108179485
108179486
108179487
108179488
108179489
108179491
108179493
108179494
108179496
108179497
trnaw-cca (108179667): tRNA Trp [K14235]
108179668
108179669
108179670
108179671
108179672
108179673
108179674
108179675
108179676
108179677
108179679
108179680
trnaw-cca (108179681): tRNA Trp [K14235]
108179682
108179683
108179814
108179815
108179816
108179817
108179818
108179819
108179820
108179821
108179822
108179823
108179824
108179825
108179826
108179827
108179828
108179831
108179832
108179835
108179837
108179840
108179841
108179842
108179843
108179844
108179845
108179846
108179847
108179848
108179849
108179850
108179851
108179852
108179853
108179854
108179860
108179864
108179866
108179868
108179869
108179872
108179875
108179877
108179878
108179879
108179881
108179882
108179883
108179884
108179885
108179886
108179887
108179888
108179889
108179890
108179891
108179892
108179894
108179897
108179898
108179899
108179901
108179902
108179903
108179904
108179905
108179906
108179907
108179908
108179909
108179910
108179911
108179912
108179913
108179914
108179915
108179916
108179917
108179918
108179919
108179920
108179921
108179923
108179924
108180058
trnaw-cca (108180059): tRNA Trp [K14235]
trnaq-cug (108180060): tRNA Gln [K14223]
108180061
trnaw-cca (108180174): tRNA Trp [K14235]
108180175
108180177
108180178
108180179
108180180
108180359
trnac-gca (108180388): tRNA Cys [K14222]
trnac-gca (108180398): tRNA Cys [K14222]
trnac-gca (108180399): tRNA Cys [K14222]
trnac-gca (108180401): tRNA Cys [K14222]
trnaf-gaa (108180402): tRNA Cys [K14222]
trnac-gca (108180403): tRNA Cys [K14222]
trnac-gca (108180404): tRNA Cys [K14222]
108180405
108180406
108180407
108180408
108180410
108180413
108180415
108180416
108180417
108180418
108180419
108180420
108180422
108180424
108180426
108180427
108180428
108180429
108180430
108180431
108180432
108180433
108180434
108180438
108180439
108180440
108180441
108180444
108180445
108180446
108180448
108180449
108180451
108180452
108180453
108180454
108180455
108180456
108180457
108180459
108180460
108180462
108180463
108180467
108180468
108180470
108180472
108180473
108180474
108180475
108180476
108180478
108180479
108180480
108180482
108180483
108180485
108180486
108180487
108180488
108180489
108180491
108180493
108180494
108180495
108180496
108180497
108180498
108180500
108180501
108180502
108180505
108180506
108180507
108180508
108180509
108180510
108180511
108180512
108180515
108180516
108180517
108180527
108180528
108180538
108180539
108180540
108180541
108180542
108180544
108180545
108180546
108180548
108180549
108180550
108180551
108180552
108180553
108180554
108180555
108180556
108180557
108180559
108180560
108180561
108180562
108180563
108180564
108180565
108180566
108180567
108180568
108180570
108180572
108180573
108180574
108180575
108180576
108180578
108180579
108180582
108180583
108180584
108180585
108180587
108180588
108180589
108180590
108180591
108180596
108180597
108180598
108180599
108180600
108180622
108180634
108180635
trnai-aau (108180636): tRNA Ile [K14227]
108180638
108180639
108180640
108180641
108180642
108180643
108180644
108180645
108180646
108180647
108180649
108180650
108180651
108180652
108180653
108180654
108180655
108180656
108180657
108180658
108180660
108180661
108180662
108180664
108180665
108180666
108180667
108180668
108180673
trnan-guu (108180674): tRNA Asn [K14220]
108180675
trnan-guu (108180677): tRNA Asn [K14220]
trnan-guu (108180678): tRNA Asn [K14220]
trnan-guu (108180679): tRNA Asn [K14220]
108180680
trnan-guu (108180681): tRNA Asn [K14220]
108180682
108180683
trnan-guu (108180684): tRNA Asn [K14220]
108180685
trnan-guu (108180688): tRNA Asn [K14220]
trnan-guu (108180689): tRNA Asn [K14220]
108180690
108180692
trnan-guu (108180693): tRNA Asn [K14220]
108180694
trnan-guu (108180695): tRNA Asn [K14220]
108180696
trnan-guu (108180697): tRNA Asn [K14220]
108180699
trnan-guu (108180700): tRNA Asn [K14220]
108180701
trnan-guu (108180702): tRNA Asn [K14220]
108180703
trnaw-cca (108180704): tRNA Trp [K14235]
108180705
108180707
108180710
108180825
108180827
108180828
108180829
108180830
108180831
108180832
108180833
108180834
108180835
108180836
108180837
108180838
108180839
108180840
108180841
108180842
108180843
108180844
108180849
108180850
108180851
108180852
108180853
108180854
108180855
108180856
108180857
108180858
108180859
108180860
108180861
108180862
108180863
108180864
108180872
108180873
108180875
108180876
108180877
108180879
108180880
108180881
108180882
108180883
108180884
108180885
108180886
108180887
108180888
108180889
108180890
108180891
108180892
108180894
108180895
108180896
108180897
108180898
108180899
108180900
108180901
108180902
108180903
108180904
108180905
108180906
108180907
108180908
108180909
108180910
108180911
108180912
108180913
108180914
108180915
108180916
108180917
108180918
108180919
108180920
108180921
108180922
108180923
108180924
108180925
108180926
108180927
108180928
108180929
108180930
108180931
108180932
108180933
108180934
108180935
108180937
108180938
108180939
108180940
108180941
108180942
108180943
108180944
108180945
108180946
108180947
108180949
108180953
108180960
108180961
108180962
108180963
108180964
108180965
108180966
108180967
108180968
108180969
108180973
108180975
108180976
108180977
108180978
108180979
108180980
108180981
108180982
108180983
108180984
108180985
108180987
108180988
108180989
108180990
108180991
108180992
108180993
108180994
108180995
108180996
108180997
108180998
108180999
108181000
108181001
108181002
108181003
108181004
108181005
108181006
108181007
108181008
108181009
108181010
108181011
108181013
108181014
108181015
108181016
108181017
108181018
108181019
108181020
108181021
108181022
108181023
108181024
108181025
108181026
108181027
108181028
108181030
108181031
108181032
108181033
108181034
108181035
trnad-guc (108181036): tRNA Asp [K14221]
trnaw-cca (108181037): tRNA Trp [K14235]
trnac-gca (108181038): tRNA Cys [K14222]
108181040
108181041
108181042
108181043
trnad-guc (108181044): tRNA Asp [K14221]
trnad-guc (108181045): tRNA Asp [K14221]
108181046
108181047
108181048
108181049
108181050
108181051
108181052
108181053
108181054
108181055
108181056
108181057
108181058
108181059
108181060
108181061
108181062
108181063
108181064
108181065
108181066
108181067
108181069
108181070
108181071
108181072
108181073
108181074
108181075
108181077
108181238
108181240
108181242
108181245
108181246
108181248
108181250
108181252
108181254
108181256
108181258
108181259
108181260
108181261
trnai-aau (108181267): tRNA Ile [K14227]
trnad-guc (108181268): tRNA Asp [K14221]
108181269
108181270
trnad-guc (108181271): tRNA Asp [K14221]
trnaq-uug (108181331): tRNA Gln [K14223]
108181333
108181339
108181377
108181379
108181381
108181382
108181384
108181387
108181388
108181390
trnai-aau (108181477): tRNA Ile [K14227]
108181478
108181479
108181480
trnah-gug (108181482): tRNA His [K14226]
trnaq-uug (108181483): tRNA Gln [K14223]
108181484
trnan-guu (108181485): tRNA Asn [K14220]
trnan-guu (108181486): tRNA Asn [K14220]
108181487
108181562
trnaw-cca (108181563): tRNA Trp [K14235]
trnaw-cca (108181564): tRNA Trp [K14235]
trnaw-cca (108181566): tRNA Trp [K14235]
trnaw-cca (108181568): tRNA Trp [K14235]
trnaw-cca (108181569): tRNA Trp [K14235]
trnaw-cca (108181570): tRNA Trp [K14235]
108181573
trnaw-cca (108181574): tRNA Trp [K14235]
trnaw-cca (108181575): tRNA Trp [K14235]
108181577
trnay-gua (108181578): tRNA Tyr [K14236]
trnaw-cca (108181579): tRNA Trp [K14235]
108181682
trnai-aau (108181683): tRNA Ile [K14227]
108181686
trnai-aau (108181687): tRNA Ile [K14227]
trnai-aau (108181688): tRNA Ile [K14227]
108181689
trnai-aau (108181690): tRNA Ile [K14227]
108181691
trnai-aau (108181692): tRNA Ile [K14227]
trnai-aau (108181695): tRNA Ile [K14227]
108181697
trnai-aau (108181698): tRNA Ile [K14227]
108181699
108181700
trnai-aau (108181701): tRNA Ile [K14227]
108181702
trnai-aau (108181703): tRNA Ile [K14227]
108181704
trnai-aau (108181705): tRNA Ile [K14227]
108181706
108181708
108181709
108181710
108181711
108181712
108181713
108181714
108181716
108181717
108181718
108181720
108181721
108181722
108181723
108181724
108181725
108181726
108181727
108181729
108181730
trnad-guc (108181731): tRNA Asp [K14221]
trnad-guc (108181732): tRNA Asp [K14221]
trnad-guc (108181733): tRNA Asp [K14221]
trnad-guc (108181735): tRNA Asp [K14221]
trnai-aau (108181737): tRNA Ile [K14227]
trnaq-uug (108181738): tRNA Gln [K14223]
108181739
108181740
trnai-aau (108181741): tRNA Ile [K14227]
108181742
trnai-aau (108181743): tRNA Ile [K14227]
108181744
trnai-aau (108181745): tRNA Ile [K14227]
108181746
trnai-aau (108181747): tRNA Ile [K14227]
108181748
108181749
trnai-aau (108181750): tRNA Ile [K14227]
108181751
trnai-aau (108181752): tRNA Ile [K14227]
108181753
108181761
108181762
trnay-gua (108181763): tRNA Tyr [K14236]
108181765
trnay-gua (108181766): tRNA Tyr [K14236]
108181767
108181768
108181769
trnay-gua (108181770): tRNA Tyr [K14236]
108181771
108181772
trnay-gua (108181773): tRNA Tyr [K14236]
108181774
108181775
trnay-gua (108181776): tRNA Tyr [K14236]
108181777
108181778
108181779
trnan-guu (108181780): tRNA Asn [K14220]
108181781
108181783
108181784
108181788
108181789
108181790
108181791
108181792
108181793
108181794
108181795
108181796
108181797
108181798
108181799
108181800
108181801
108181802
108181803
108181804
108181805
108181806
108181807
108181808
108181809
108181810
108181811
108181812
108181813
108181814
108181815
108181816
108181817
108181818
108181819
108181820
108181821
108181822
108181823
108181824
108181825
108181826
108181827
108181828
108181830
108181831
108181833
108181834
108181835
108181836
108181837
108181838
108181839
108181840
108181841
108181843
108181844
108181845
108181846
trnay-gua (108181847): tRNA Tyr [K14236]
108181848
108181849
trnay-gua (108181850): tRNA Tyr [K14236]
108181851
108181852
trnay-gua (108181853): tRNA Tyr [K14236]
108181854
108181855
108181856
trnay-gua (108181857): tRNA Tyr [K14236]
108181858
108181859
trnay-gua (108181860): tRNA Tyr [K14236]
108181861
108181862
trnay-gua (108181863): tRNA Tyr [K14236]
108181864
108181865
108181866
trnay-gua (108181867): tRNA Tyr [K14236]
108181868
108181869
trnay-gua (108181870): tRNA Tyr [K14236]
108181871
108181872
trnay-gua (108181873): tRNA Tyr [K14236]
108181874
108181875
108181876
108181879
trnay-gua (108181880): tRNA Tyr [K14236]
108181881
108181886
108181899
108181903
108181904
108181907
108181908
108181909
108181910
108181911
108181912
108181915
108181936
108181938
108181944
trnaq-cug (108181956): tRNA Gln [K14223]
trnai-aau (108181957): tRNA Ile [K14227]
trnai-aau (108181958): tRNA Ile [K14227]
trnai-aau (108181959): tRNA Ile [K14227]
trnai-aau (108181960): tRNA Ile [K14227]
trnaq-cug (108181962): tRNA Gln [K14223]
trnai-aau (108181963): tRNA Ile [K14227]
108181972
108181994
trnai-aau (108181995): tRNA Ile [K14227]
trnaq-cug (108181996): tRNA Gln [K14223]
108181997
108181998
108181999
108182000
108182005
108182016
108182017
108182018
108182019
trnah-gug (108182020): tRNA His [K14226]
108182021
108182022
108182039
108182065
108182067
108182069
108182072
trnay-gua (108182073): tRNA Tyr [K14236]
108182075
trnay-gua (108182076): tRNA Tyr [K14236]
108182077
trnay-gua (108182079): tRNA Tyr [K14236]
108182087
108182100
108182101
108182103
108182118
108182149
108182156
108182180
108182181
108182182
108182183
108182186
trnan-guu (108182187): tRNA Asn [K14220]
trnan-guu (108182188): tRNA Asn [K14220]
108182189
108182190
108182192
108182193
108182208
trnai-aau (108182243): tRNA Ile [K14227]
trnaq-cug (108182244): tRNA Gln [K14223]
108182268
108182294
108182295
108182296
108182297
108182298
108182299
108182300
108182301
108182302
108182303
108182305
108182306
108182307
108182310
108182311
108182337
108182338
108182352
108182353
108182355
108182356
108182357
108182358
108182359
108182360
108182361
108182362
trnaq-uug (108182364): tRNA Gln [K14223]
108182372
108182386
trnai-aau (108182395): tRNA Ile [K14227]
108182401
108182444
108182470
108182473
108182475
108182476
trnan-guu (108182477): tRNA Asn [K14220]
108182489
108182493
108182498
108182499
108182500
108182501
108182513
108182514
trnay-gua (108182516): tRNA Tyr [K14236]
108182518
trnay-gua (108182519): tRNA Tyr [K14236]
108182520
108182521
108182523
trnay-gua (108182524): tRNA Tyr [K14236]
108182528
108182529
108182535
108182536
108182564
108182567
108182570
108182578
108182581
108182583
108182584
108182585
108182586
108182588
trnay-gua (108182589): tRNA Tyr [K14236]
108182590
108182600
108182608
108182610
108182622
108182636
108182638
108182639
trnay-gua (108182641): tRNA Tyr [K14236]
108182642
108182643
trnay-gua (108182644): tRNA Tyr [K14236]
108182645
108182646
108182662
108182678
108182679
108182680
108182688
trnay-gua (108182689): tRNA Tyr [K14236]
108182702
108182703
108182706
trnay-gua (108182707): tRNA Tyr [K14236]
108182708
108182711
108182716
108182717
108182718
108182719
108182723
108182753
trnan-guu (108182754): tRNA Asn [K14220]
108182755
trnan-guu (108182756): tRNA Asn [K14220]
108182936
108182937
108182938
108182939
108182940
108182942
108182945
108182946
108182947
108182948
trnac-gca (108182949): tRNA Cys [K14222]
trnac-gca (108182950): tRNA Cys [K14222]
trnac-gca (108182951): tRNA Cys [K14222]
108182952
108182955
trnaq-cug (108182956): tRNA Gln [K14223]
108182957
trnaq-cug (108182958): tRNA Gln [K14223]
trnai-aau (108182959): tRNA Ile [K14227]
108182960
trnaq-cug (108182961): tRNA Gln [K14223]
trnai-aau (108182962): tRNA Ile [K14227]
108182963
trnaq-cug (108182965): tRNA Gln [K14223]
108182966
trnaq-cug (108182967): tRNA Gln [K14223]
trnai-aau (108182968): tRNA Ile [K14227]
108182969
trnai-aau (108182970): tRNA Ile [K14227]
108182971
trnaq-cug (108182972): tRNA Gln [K14223]
trnai-aau (108182973): tRNA Ile [K14227]
108182974
108182975
trnaq-cug (108182976): tRNA Gln [K14223]
trnai-aau (108182977): tRNA Ile [K14227]
108182978
108182981
trnaq-cug (108182982): tRNA Gln [K14223]
trnaq-cug (108182984): tRNA Gln [K14223]
trnai-aau (108182985): tRNA Ile [K14227]
108182986
108182987
trnaq-cug (108182988): tRNA Gln [K14223]
108182990
trnaq-cug (108182991): tRNA Gln [K14223]
trnaq-cug (108182994): tRNA Gln [K14223]
108182995
trnaq-cug (108182996): tRNA Gln [K14223]
108182997
108182998
108183000
trnaq-cug (108183001): tRNA Gln [K14223]
trnaq-cug (108183003): tRNA Gln [K14223]
108183004
trnai-aau (108183005): tRNA Ile [K14227]
108183006
trnaq-cug (108183007): tRNA Gln [K14223]
108183008
108183009
trnai-aau (108183011): tRNA Ile [K14227]
108183012
trnaq-cug (108183013): tRNA Gln [K14223]
trnai-aau (108183014): tRNA Ile [K14227]
108183015
trnaq-cug (108183016): tRNA Gln [K14223]
trnai-aau (108183017): tRNA Ile [K14227]
108183018
108183019
trnaq-cug (108183020): tRNA Gln [K14223]
trnai-aau (108183021): tRNA Ile [K14227]
108183022
trnaq-cug (108183023): tRNA Gln [K14223]
trnai-aau (108183024): tRNA Ile [K14227]
108183025
trnaq-cug (108183026): tRNA Gln [K14223]
trnai-aau (108183027): tRNA Ile [K14227]
108183028
trnaq-cug (108183029): tRNA Gln [K14223]
108183030
trnai-aau (108183031): tRNA Ile [K14227]
108183032
trnaq-cug (108183033): tRNA Gln [K14223]
trnai-aau (108183034): tRNA Ile [K14227]
108183035
trnaq-cug (108183036): tRNA Gln [K14223]
trnai-aau (108183037): tRNA Ile [K14227]
108183038
trnaq-cug (108183039): tRNA Gln [K14223]
trnai-aau (108183040): tRNA Ile [K14227]
108183041
108183042
trnaq-cug (108183043): tRNA Gln [K14223]
trnai-aau (108183044): tRNA Ile [K14227]
108183045
trnaq-cug (108183046): tRNA Gln [K14223]
108183047
trnai-aau (108183048): tRNA Ile [K14227]
108183049
trnaq-cug (108183050): tRNA Gln [K14223]
trnai-aau (108183051): tRNA Ile [K14227]
108183052
108183053
trnaq-cug (108183054): tRNA Gln [K14223]
trnai-aau (108183055): tRNA Ile [K14227]
108183056
trnaq-cug (108183057): tRNA Gln [K14223]
trnai-aau (108183058): tRNA Ile [K14227]
108183059
trnaq-cug (108183060): tRNA Gln [K14223]
trnai-aau (108183061): tRNA Ile [K14227]
108183062
trnaq-cug (108183063): tRNA Gln [K14223]
108183064
trnai-aau (108183065): tRNA Ile [K14227]
108183066
trnaq-cug (108183067): tRNA Gln [K14223]
trnai-aau (108183068): tRNA Ile [K14227]
108183069
trnaq-cug (108183070): tRNA Gln [K14223]
trnai-aau (108183071): tRNA Ile [K14227]
108183072
trnaq-cug (108183073): tRNA Gln [K14223]
trnai-aau (108183074): tRNA Ile [K14227]
108183075
108183076
trnaq-cug (108183077): tRNA Gln [K14223]
trnai-aau (108183078): tRNA Ile [K14227]
108183079
trnaq-cug (108183080): tRNA Gln [K14223]
trnai-aau (108183081): tRNA Ile [K14227]
108183082
trnaq-cug (108183083): tRNA Gln [K14223]
trnai-aau (108183084): tRNA Ile [K14227]
108183085
108183086
trnaq-cug (108183087): tRNA Gln [K14223]
trnai-aau (108183088): tRNA Ile [K14227]
108183089
trnaq-cug (108183090): tRNA Gln [K14223]
trnai-aau (108183091): tRNA Ile [K14227]
108183092
trnaq-cug (108183093): tRNA Gln [K14223]
trnai-aau (108183094): tRNA Ile [K14227]
108183095
trnaq-cug (108183096): tRNA Gln [K14223]
108183097
trnai-aau (108183098): tRNA Ile [K14227]
108183099
trnaq-cug (108183100): tRNA Gln [K14223]
trnai-aau (108183101): tRNA Ile [K14227]
108183102
trnaq-cug (108183103): tRNA Gln [K14223]
trnai-aau (108183104): tRNA Ile [K14227]
108183105
trnaq-cug (108183106): tRNA Gln [K14223]
trnai-aau (108183107): tRNA Ile [K14227]
108183108
108183109
trnaq-cug (108183110): tRNA Gln [K14223]
trnai-aau (108183111): tRNA Ile [K14227]
108183112
trnaq-cug (108183113): tRNA Gln [K14223]
trnai-aau (108183114): tRNA Ile [K14227]
108183115
trnaq-cug (108183116): tRNA Gln [K14223]
trnai-aau (108183117): tRNA Ile [K14227]
108183118
108183119
trnaq-cug (108183120): tRNA Gln [K14223]
trnai-aau (108183121): tRNA Ile [K14227]
108183122
trnaq-cug (108183123): tRNA Gln [K14223]
108183124
trnaq-cug (108183125): tRNA Gln [K14223]
trnai-aau (108183126): tRNA Ile [K14227]
108183127
trnai-aau (108183128): tRNA Ile [K14227]
108183129
108183130
108183135
108183136
108183139
108183140
108183141
108183142
108183143
108183144
108183145
108183146
108183148
108183149
trnah-gug (108183150): tRNA His [K14226]
108183151
108183152
108183153
trnah-gug (108183154): tRNA His [K14226]
108183155
108183156
trnah-gug (108183157): tRNA His [K14226]
108183158
108183159
108183161
108183163
108183166
108183168
108183169
108183171
108183175
108183181
trnah-gug (108183182): tRNA His [K14226]
108183183
trnah-gug (108183184): tRNA His [K14226]
108183185
trnan-guu (108183186): tRNA Asn [K14220]
108183187
trnah-gug (108183188): tRNA His [K14226]
108183189
108183190
trnah-gug (108183191): tRNA His [K14226]
108183192
108183193
108183194
108183195
108183196
trnaq-cug (108183197): tRNA Gln [K14223]
108183198
108183199
108183200
108183201
108183202
108183203
trnac-gca (108183204): tRNA Cys [K14222]
trnaq-cug (108183205): tRNA Gln [K14223]
trnac-gca (108183206): tRNA Cys [K14222]
trnai-aau (108183208): tRNA Ile [K14227]
108183209
108183211
108183212
108183218
trnaq-cug (108183219): tRNA Gln [K14223]
108183221
108183222
108183223
108183224
108183225
108183226
108183227
108183228
108183229
trnai-aau (108183230): tRNA Ile [K14227]
108183231
108183232
108183233
108183234
108183235
108183236
108183237
108183238
108183239
108183240
trnaq-cug (108183241): tRNA Gln [K14223]
108183243
108183244
108183245
108183247
108183248
108183249
108183251
trnai-aau (108183252): tRNA Ile [K14227]
108183253
108183256
108183257
108183258
108183259
108183260
108183261
108183262
trnaq-cug (108183263): tRNA Gln [K14223]
trnai-aau (108183266): tRNA Ile [K14227]
trnai-aau (108183267): tRNA Ile [K14227]
trnai-aau (108183268): tRNA Ile [K14227]
trnaq-cug (108183269): tRNA Gln [K14223]
trnai-aau (108183270): tRNA Ile [K14227]
trnaq-cug (108183271): tRNA Gln [K14223]
trnai-aau (108183272): tRNA Ile [K14227]
trnaq-cug (108183273): tRNA Gln [K14223]
trnai-aau (108183274): tRNA Ile [K14227]
108183275
108183276
trnaq-cug (108183277): tRNA Gln [K14223]
108183278
108183279
108183280
108183281
108184075
108184076
108184077
108184078
108184079
108184080
108184081
108184082
108184083
108184084
108184085
108184086
108184087
108184088
108184089
108184090
108184091
108184092
trnah-gug (108184093): tRNA His [K14226]
108184094
108184097
108184098
108184099
trnan-guu (108184100): tRNA Asn [K14220]
108184101
108184102
108184103
108184104
trnan-guu (108184105): tRNA Asn [K14220]
trnan-guu (108184106): tRNA Asn [K14220]
108184107
108184108
108184109
108184110
108184111
108184119
108184120
108184121
trnan-guu (108184122): tRNA Asn [K14220]
108184123
108184125
108184126
trnan-guu (108184127): tRNA Asn [K14220]
108184128
108184129
trnay-gua (108184130): tRNA Tyr [K14236]
108184134
108184135
trnan-guu (108184140): tRNA Asn [K14220]
trnan-guu (108184142): tRNA Asn [K14220]
trnan-guu (108184143): tRNA Asn [K14220]
trnan-guu (108184144): tRNA Asn [K14220]
108184145
108184148
108184150
108184151
108184152
108184153
trnan-guu (108184154): tRNA Asn [K14220]
trnan-guu (108184155): tRNA Asn [K14220]
108184156
108184157
108184158
108184159
108184160
108184161
108184163
108184164
108184165
108184172
108184180
108184191
108184213
108184224
108184235
108184241
108184247
108184258
108184263
trnay-gua (108184264): tRNA Tyr [K14236]
108184265
108184266
108184267
108184268
108184269
108184271
108184279
108184280
108184281
108184283
108184284
108184285
108184291
108184294
trnah-gug (108184299): tRNA His [K14226]
108184300
108184301
108184302
trnah-gug (108184303): tRNA His [K14226]
108184304
108184305
trnah-gug (108184306): tRNA His [K14226]
trnah-gug (108184312): tRNA His [K14226]
108184313
108184314
108184315
108184324
108184325
108184328
108184330
108184333
108184335
108184346
108184352
108184358
108184359
108184369
108184377
108184378
108184380
108184391
108184402
trnan-guu (108184405): tRNA Asn [K14220]
108184407
108184424
108184426
108184435
108184446
108184448
trnay-gua (108184463): tRNA Tyr [K14236]
108184480
108184498
108184502
108184510
108184513
108184524
108184525
108184532
108184533
108184534
108184535
108184536
108184537
108184538
108184539
108184540
108184541
108184542
108184543
108184544
108184545
108184546
trnaq-cug (108184547): tRNA Gln [K14223]
108184548
108184549
108184550
108184551
108184552
trnah-gug (108184553): tRNA His [K14226]
108184554
trnah-gug (108184555): tRNA His [K14226]
108184556
108184557
108184558
108184559
108184560
108184561
108184562
108184563
108184564
108184565
108184566
108184567
108184568
108184569
108184571
108184572
108184573
108184575
108184576
trnah-gug (108184577): tRNA His [K14226]
108184578
108184579
108184581
108184583
trnai-aau (108184584): tRNA Ile [K14227]
108184585
trnai-aau (108184586): tRNA Ile [K14227]
trnaq-cug (108184587): tRNA Gln [K14223]
trnai-aau (108184588): tRNA Ile [K14227]
trnaq-cug (108184589): tRNA Gln [K14223]
trnai-aau (108184590): tRNA Ile [K14227]
trnaq-cug (108184592): tRNA Gln [K14223]
trnai-aau (108184593): tRNA Ile [K14227]
108184594
trnai-aau (108184595): tRNA Ile [K14227]
trnaq-cug (108184596): tRNA Gln [K14223]
trnaq-cug (108184598): tRNA Gln [K14223]
trnaq-cug (108184600): tRNA Gln [K14223]
trnai-aau (108184604): tRNA Ile [K14227]
trnaq-cug (108184605): tRNA Gln [K14223]
trnai-aau (108184606): tRNA Ile [K14227]
trnai-aau (108184608): tRNA Ile [K14227]
trnai-aau (108184610): tRNA Ile [K14227]
trnai-aau (108184611): tRNA Ile [K14227]
trnai-aau (108184612): tRNA Ile [K14227]
trnaq-cug (108184614): tRNA Gln [K14223]
trnai-aau (108184615): tRNA Ile [K14227]
trnai-aau (108184616): tRNA Ile [K14227]
trnaq-cug (108184617): tRNA Gln [K14223]
108184624
trnai-aau (108184625): tRNA Ile [K14227]
trnaq-cug (108184626): tRNA Gln [K14223]
trnai-aau (108184627): tRNA Ile [K14227]
trnaq-cug (108184628): tRNA Gln [K14223]
trnai-aau (108184629): tRNA Ile [K14227]
108184630
trnaq-cug (108184631): tRNA Gln [K14223]
trnan-guu (108184632): tRNA Asn [K14220]
108184633
108184634
trnan-guu (108184635): tRNA Asn [K14220]
108184636
108184638
108184639
108184640
108184641
108184642
108184643
108184644
108184645
108184647
108184648
trnay-gua (108184650): tRNA Tyr [K14236]
108184651
trnay-gua (108184652): tRNA Tyr [K14236]
108184653
trnay-gua (108184654): tRNA Tyr [K14236]
108184655
108184656
trnay-gua (108184657): tRNA Tyr [K14236]
108184658
108184659
108184660
108184661
108184662
108184663
108184664
trnan-guu (108184667): tRNA Asn [K14220]
trnan-guu (108184668): tRNA Asn [K14220]
108184669
trnan-guu (108184670): tRNA Asn [K14220]
108184671
108184672
108184673
108184674
108184675
108184676
108184677
108184678
108184679
trnan-guu (108184680): tRNA Asn [K14220]
108184681
108184682
108184683
108184684
108184685
trnaq-cug (108184686): tRNA Gln [K14223]
108184688
108184689
108184690
108184691
trnan-guu (108184692): tRNA Asn [K14220]
108184693
108184694
108184695
108184697
108184699
108184700
108184701
108184702
108184703
108184704
108184705
108184706
108184707
108184708
108184711
108184712
trnan-guu (108184713): tRNA Asn [K14220]
108184714
108184715
108184716
108184717
108184718
108184719
108184720
108184721
108184722
trnan-guu (108184724): tRNA Asn [K14220]
108184725
108184726
108184727
108184728
108184729
108184730
108184731
108184733
108184734
108184735
108184736
108184737
108184739
108184740
108184741
108184743
108184744
108184745
108184748
108184749
108184750
108184751
108184752
108184753
108184754
108184758
108184759
108184760
trnai-aau (108184762): tRNA Ile [K14227]
trnaq-cug (108184763): tRNA Gln [K14223]
108184764
trnai-aau (108184765): tRNA Ile [K14227]
trnaq-cug (108184766): tRNA Gln [K14223]
trnan-guu (108184768): tRNA Asn [K14220]
108184769
108184770
trnah-gug (108184771): tRNA His [K14226]
108184772
108184773
108184774
108184775
trnah-gug (108184776): tRNA His [K14226]
108184777
108184778
trnan-guu (108184779): tRNA Asn [K14220]
108184780
108184781
108184783
108184784
108184786
108184787
trnah-gug (108184788): tRNA His [K14226]
108184789
trnan-guu (108184790): tRNA Asn [K14220]
108184791
trnay-gua (108184792): tRNA Tyr [K14236]
108184793
108184794
trnay-gua (108184795): tRNA Tyr [K14236]
trnai-aau (108184796): tRNA Ile [K14227]
108184797
108184798
trnay-gua (108184799): tRNA Tyr [K14236]
108184801
trnan-guu (108184802): tRNA Asn [K14220]
108184803
108184804
108184805
108184806
108184808
trnai-aau (108184809): tRNA Ile [K14227]
trnai-aau (108184810): tRNA Ile [K14227]
trnaq-cug (108184811): tRNA Gln [K14223]
trnaq-uug (108184812): tRNA Gln [K14223]
108184814
108184815
108184816
108184817
108184818
108184819
108184820
108184821
108184822
108184823
108184825
108184826
108184827
108184828
108184829
108184830
108184837
108184840
108184843
108184849
108184850
108184868
108184870
108184871
108184872
108184873
trnan-guu (108184880): tRNA Asn [K14220]
108184881
108184882
108184884
trnan-guu (108184891): tRNA Asn [K14220]
trnan-guu (108184902): tRNA Asn [K14220]
108184906
108184908
trnan-guu (108184915): tRNA Asn [K14220]
108184919
trnay-gua (108184925): tRNA Tyr [K14236]
trnan-guu (108184926): tRNA Asn [K14220]
108184927
108184932
108184935
108184936
108184937
108184948
108184951
108184953
108184955
108184956
108184957
108184958
108184959
108184981
108184983
108184985
108184986
108184987
108184988
108184991
108184992
108185002
trnaq-cug (108185004): tRNA Gln [K14223]
108185013
108185019
108185025
108185036
108185045
108185047
108185049
108185062
108185065
108185066
108185067
108185068
108185069
108185070
108185074
108185076
108185078
108185079
108185080
108185081
108185082
108185083
108185084
108185085
108185086
108185087
108185088
108185089
108185090
108185091
108185092
108185093
108185095
108185096
108185097
108185098
108185099
108185100
108185101
108185102
108185105
108185107
108185108
108185111
108185112
108185113
108185114
108185115
108185116
108185117
108185118
108185119
108185120
108185121
108185122
108185123
108185124
108185125
108185126
108185127
108185129
108185130
trnah-gug (108185131): tRNA His [K14226]
108185132
trnah-gug (108185133): tRNA His [K14226]
trnah-gug (108185134): tRNA His [K14226]
108185135
108185136
108185138
trnah-gug (108185139): tRNA His [K14226]
108185140
108185141
108185142
108185143
108185144
108185145
108185146
trnaq-cug (108185147): tRNA Gln [K14223]
trnai-aau (108185148): tRNA Ile [K14227]
trnai-aau (108185150): tRNA Ile [K14227]
108185152
trnai-aau (108185153): tRNA Ile [K14227]
trnai-aau (108185155): tRNA Ile [K14227]
trnaq-cug (108185156): tRNA Gln [K14223]
trnai-aau (108185157): tRNA Ile [K14227]
108185158
108185159
108185161
108185163
108185164
108185165
108185166
108185167
trnaq-cug (108185168): tRNA Gln [K14223]
trnai-aau (108185169): tRNA Ile [K14227]
108185171
trnai-aau (108185172): tRNA Ile [K14227]
108185173
trnaq-cug (108185174): tRNA Gln [K14223]
108185175
trnai-aau (108185176): tRNA Ile [K14227]
trnaq-cug (108185177): tRNA Gln [K14223]
trnai-aau (108185178): tRNA Ile [K14227]
108185179
trnaq-cug (108185180): tRNA Gln [K14223]
trnai-aau (108185181): tRNA Ile [K14227]
108185182
108185183
108185184
108185186
108185187
108185189
108185190
108185191
108185192
108185193
108185194
108185197
108185198
108185200
108185201
108185202
108185203
108185204
108185205
108185206
108185208
108185212
108185213
108185214
108185215
108185216
108185217
108185218
108185219
108185220
108185221
108185222
108185223
108185224
108185225
108185226
108185227
108185229
108185230
108185231
108185232
108185233
108185234
108185235
108185236
108185237
108185240
108185241
108185242
108185243
108185244
108185245
trnay-gua (108185247): tRNA Tyr [K14236]
108185248
108185249
108185250
trnay-gua (108185251): tRNA Tyr [K14236]
108185252
108185253
108185254
trnay-gua (108185255): tRNA Tyr [K14236]
108185256
108185257
trnay-gua (108185258): tRNA Tyr [K14236]
108185259
108185260
108185261
108185262
108185263
108185264
108185265
trnay-gua (108185266): tRNA Tyr [K14236]
108185270
108185271
108185272
108185274
108185275
108185276
108185277
108185278
108185280
108185281
108185282
108185283
108185284
108185285
108185286
108185288
108185289
108185290
